Pathway: Quorum sensing - Flavobacterium anhuiense
KEGG pathway fjg02024
Organism: Flavobacterium anhuiense (Prokaryotes > Bacteria > Bacteroidota > Flavobacterium)
The steps and any description are KEGG's general ones. This genome's genes are matched to them by orthology.
Class: Cellular Processes > Cellular community - prokaryotes

Quorum sensing (QS) is a regulatory system that allows bacteria to share information about cell density and adjust gene expression accordingly. All QS bacteria produce and release chemical signal molecules called autoinducers (AIs) that increase in concentration as a function of cell density. The most commonly studied AIs belong to one of the following three categories: acylated homoserine lactones, also referred to as AI-1, used by Gram-negative bacteria; peptide signals, used by Gram-positive bacteria; and AI-2, used by both Gram-negative and Gram-positive bacteria. QS can be divided into at least 4 steps: production of AIs by the bacterial cell; release of AIs, either actively or passively, into the surrounding environment; recognition of AIs by specific receptors; and leading to changes in gene regulation once they exceed a threshold concentration. The processes controlled by QS include virulence, competence, conjugation, antibiotic production, motility, sporulation, and biofilm formation.

Genes:
- trpE (BB050_02677): Anthranilate synthase component 1 [K01657; EC 4.1.3.27]
- pabA (BB050_02675): Aminodeoxychorismate/anthranilate synthase component 2 [K01658; EC 4.1.3.27]
- phzF (BB050_00394): Trans-2,3-dihydro-3-hydroxyanthranilate isomerase [K06998; EC 5.3.3.17]
- BB050_03589: hypothetical protein [K01999]
- pelE (BB050_00082): Pectate lyase E precursor [K01728; EC 4.2.2.2]
- pelA (BB050_04246): Pectate trisaccharide-lyase precursor [K01728; EC 4.2.2.2]
- BB050_02863: Long-chain-fatty-acid--CoA ligase FadD15 [K01897; EC 6.2.1.3]
- manA (BB050_02611): Mannan endo-1,4-beta-mannosidase precursor [K01218; EC 3.2.1.78]
- ribD (BB050_02513): Riboflavin biosynthesis protein RibD [K11752; EC 3.5.4.26, 1.1.1.193]
- oprM_1 (BB050_01681): Outer membrane protein OprM precursor [K18139]
- ttgF (BB050_02707): Toluene efflux pump outer membrane protein TtgF precursor [K18139]
- oprM_2 (BB050_03186): Outer membrane protein OprM precursor [K18139]
- oprM_3 (BB050_03307): Outer membrane protein OprM precursor [K18139]
- oprM_4 (BB050_03899): Outer membrane protein OprM precursor [K18139]
- oprM_5 (BB050_04105): Outer membrane protein OprM precursor [K18139]
- lagD_2 (BB050_01437): Lactococcin-G-processing and transport ATP-binding protein LagD [K20344]
- BB050_01438: multidrug resistance protein MdtN [K20345]
- yidC (BB050_00250): Membrane protein insertase YidC [K03217]
- secD (BB050_00386): Protein translocase subunit SecD [K12257]
- secE (BB050_00663): Protein translocase subunit SecE [K03073]
- BB050_00777: preprotein translocase subunit SecG [K03075]
- secY (BB050_02141): Protein translocase subunit SecY [K03076]
- BB050_00441: preprotein translocase subunit YajC [K03210]
- secA (BB050_02561): Protein translocase subunit SecA [K03070; EC 7.4.2.8]
- ftsY (BB050_02585): Signal recognition particle receptor FtsY [K03110]
- secB (BB050_00312): Protein-export protein SecB [K03071]
- ffh (BB050_02278): Signal recognition particle protein [K03106; EC 3.6.5.4]
